A KEGG organism pathway
Organism: Mycobacterium orygis (Prokaryotes > Bacteria > Actinomycetota > Mycobacterium)
Derived from the reference map by orthology, which does not show that the pathway is active here.
Only part of this genome's gene assignments is listed here.

Reaction sequence 1:
1. D-Glyceraldehyde 3-phosphate + Pyruvate <=> 1-Deoxy-D-xylulose 5-phosphate. Pyruvate + D-Glyceraldehyde 3-phosphate <=> 1-Deoxy-D-xylulose 5-phosphate + CO2 (R05636, EC 2.2.1.7). Catalysed by 1-deoxy-D-xylulose-5-phosphate synthase: dxs (MO_002803), MO_003531.
2. 1-Deoxy-D-xylulose 5-phosphate => 2-C-Methyl-D-erythritol 4-phosphate. 2-C-Methyl-D-erythritol 4-phosphate + NADP+ <=> 1-Deoxy-D-xylulose 5-phosphate + NADPH + H+ (R05688, EC 1.1.1.267). Catalysed by 1-deoxy-D-xylulose-5-phosphate reductoisomerase: dxr (MO_003001).
3. 2-C-Methyl-D-erythritol 4-phosphate => 4-(Cytidine 5'-diphospho)-2-C-methyl-D-erythritol. 2-C-Methyl-D-erythritol 4-phosphate + CTP <=> 4-(Cytidine 5'-diphospho)-2-C-methyl-D-erythritol + Diphosphate (R05633, EC 2.7.7.60). Catalysed by 2-C-methyl-D-erythritol 4-phosphate cytidylyltransferase: ispD (MO_003741).
4. 4-(Cytidine 5'-diphospho)-2-C-methyl-D-erythritol => 2-Phospho-4-(cytidine 5'-diphospho)-2-C-methyl-D-erythritol. 4-(Cytidine 5'-diphospho)-2-C-methyl-D-erythritol + ATP <=> 2-Phospho-4-(cytidine 5'-diphospho)-2-C-methyl-D-erythritol + ADP (R05634, EC 2.7.1.148). Catalysed by 4-diphosphocytidyl-2-C-methyl-D-erythritol kinase: MO_001086.
5. 2-Phospho-4-(cytidine 5'-diphospho)-2-C-methyl-D-erythritol => 2-C-Methyl-D-erythritol 2,4-cyclodiphosphate. 2-Phospho-4-(cytidine 5'-diphospho)-2-C-methyl-D-erythritol <=> 2-C-Methyl-D-erythritol 2,4-cyclodiphosphate + CMP (R05637, EC 4.6.1.12). Catalysed by 2-C-methyl-D-erythritol 2,4-cyclodiphosphate synthase: ispF (MO_003740).
6. 2-C-Methyl-D-erythritol 2,4-cyclodiphosphate => 1-Hydroxy-2-methyl-2-butenyl 4-diphosphate. 2-C-Methyl-D-erythritol 2,4-cyclodiphosphate + 2 Reduced ferredoxin <=> 1-Hydroxy-2-methyl-2-butenyl 4-diphosphate + H2O + 2 Oxidized ferredoxin (R08689, EC 1.17.7.1). Catalysed by (E)-4-hydroxy-3-methylbut-2-enyl-diphosphate synthase: ispG (MO_002999). Alternatively: 1-Hydroxy-2-methyl-2-butenyl 4-diphosphate + H2O + Oxidized flavodoxin <=> 2-C-Methyl-D-erythritol 2,4-cyclodiphosphate + Reduced flavodoxin (R10859, EC 1.17.7.3). Catalysed by (E)-4-hydroxy-3-methylbut-2-enyl-diphosphate synthase: ispG.
7. 1-Hydroxy-2-methyl-2-butenyl 4-diphosphate => Isopentenyl diphosphate. 1-Hydroxy-2-methyl-2-butenyl 4-diphosphate + 2 Reduced ferredoxin + 2 H+ <=> Isopentenyl diphosphate + 2 Oxidized ferredoxin + H2O (R05884, EC 1.17.7.4). Catalysed by 4-hydroxy-3-methylbut-2-en-1-yl diphosphate reductase: MO_001192, ispH (MO_003532).
8. Isopentenyl diphosphate <=> Dimethylallyl diphosphate (R01123, EC 5.3.3.2). Catalysed by isopentenyl-diphosphate Delta-isomerase: idi (MO_001854).

Reaction sequence 2:
1. Dimethylallyl diphosphate + Isopentenyl diphosphate => Geranyl diphosphate. Dimethylallyl diphosphate + Isopentenyl diphosphate <=> Diphosphate + Geranyl diphosphate (R01658, EC 2.5.1.1). Catalysed by geranylgeranyl diphosphate synthase, type I: idsA2 (MO_002274), MO_003533, idsA1 (MO_003548).
2. Geranyl diphosphate + Isopentenyl diphosphate => trans,trans-Farnesyl diphosphate. Geranyl diphosphate + Isopentenyl diphosphate <=> Diphosphate + trans,trans-Farnesyl diphosphate (R02003, EC 2.5.1.10). Catalysed by geranylgeranyl diphosphate synthase, type I: idsA2, MO_003533, idsA1.
3. trans,trans-Farnesyl diphosphate + Isopentenyl diphosphate => Geranylgeranyl diphosphate. trans,trans-Farnesyl diphosphate + Isopentenyl diphosphate <=> Diphosphate + Geranylgeranyl diphosphate (R02061, EC 2.5.1.29). Catalysed by geranylgeranyl diphosphate synthase, type I: idsA2, MO_003533, idsA1.

Further reactions:
Acetyl-CoA <=> Acetoacetyl-CoA. 2 Acetyl-CoA <=> CoA + Acetoacetyl-CoA (R00238, EC 2.3.1.9). Catalysed by acetyl-CoA C-acetyltransferase: MO_000258, MO_000919, MO_000975, MO_001154, MO_001422, MO_001964, MO_003679, MO_003703, MO_003713.
Geranyl diphosphate + Isopentenyl diphosphate => 2-cis,6-trans-Farnesyl diphosphate. Geranyl diphosphate + Isopentenyl diphosphate <=> 2-cis,6-trans-Farnesyl diphosphate + Diphosphate (R08528, EC 2.5.1.68). Catalysed by short-chain Z-isoprenyl diphosphate synthase: MO_001166.
2-cis,6-trans-Farnesyl diphosphate => trans,octacis-Decaprenyl diphosphate. 2-cis,6-trans-Farnesyl diphosphate + 7 Isopentenyl diphosphate <=> trans,octacis-Decaprenyl diphosphate + 7 Diphosphate (R09244, EC 2.5.1.86). Catalysed by trans,polycis-decaprenyl diphosphate synthase: MO_002474.
1-Hydroxy-2-methyl-2-butenyl 4-diphosphate => Dimethylallyl diphosphate. Dimethylallyl diphosphate + 2 Oxidized ferredoxin + H2O <=> 1-Hydroxy-2-methyl-2-butenyl 4-diphosphate + 2 Reduced ferredoxin + 2 H+ (R08210, EC 1.17.7.4). Catalysed by 4-hydroxy-3-methylbut-2-en-1-yl diphosphate reductase: MO_001192, ispH.

Name of this pathway: Terpenoid backbone biosynthesis - Mycobacterium orygis
KEGG pathway mory00900
Class: Metabolism > Metabolism of terpenoids and polyketides

Modules complete in this genome:
C10-C20 isoprenoid biosynthesis, bacteria (M00364)
C10-C20 isoprenoid biosynthesis, archaea (M00365)
C5 isoprenoid biosynthesis, non-mevalonate pathway (M00096)
